Protein biosynthesis > translation elongation > eEF2 mRNA-translocation factor activity > regulatory eEF2 diphthamide-modification
Hordeum vulgare, MapMan bin assignment (PLAZA 5.0)

Identifier: 17.5.2.2
Parent bin: Protein biosynthesis > translation elongation > eEF2 mRNA-translocation factor activity
Child terms with annotated genes: Protein biosynthesis > translation elongation > eEF2 mRNA-translocation factor activity > regulatory eEF2 diphthamide-modification > diphthamide biosynthesis protein (DPH1) (1); Protein biosynthesis > translation elongation > eEF2 mRNA-translocation factor activity > regulatory eEF2 diphthamide-modification > diphthamide biosynthesis protein (DPH2) (1); Protein biosynthesis > translation elongation > eEF2 mRNA-translocation factor activity > regulatory eEF2 diphthamide-modification > diphthamide biosynthesis chaperone (DPH3) (2); Protein biosynthesis > translation elongation > eEF2 mRNA-translocation factor activity > regulatory eEF2 diphthamide-modification > diphthamide biosynthesis co-chaperone (DPH4) (1); Protein biosynthesis > translation elongation > eEF2 mRNA-translocation factor activity > regulatory eEF2 diphthamide-modification > diphthine methyl ester synthase (DPH5) (1); Protein biosynthesis > translation elongation > eEF2 mRNA-translocation factor activity > regulatory eEF2 diphthamide-modification > diphthamide synthetase (DPH6) (1); Protein biosynthesis > translation elongation > eEF2 mRNA-translocation factor activity > regulatory eEF2 diphthamide-modification > diphthine amidation accessory protein (DPH7) (1)

Protein biosynthesis > translation elongation > eEF2 mRNA-translocation factor activity > regulatory eEF2 diphthamide-modification > diphthamide biosynthesis protein (DPH1) (1):
- Horvu_MOREX_6H01G572800

Protein biosynthesis > translation elongation > eEF2 mRNA-translocation factor activity > regulatory eEF2 diphthamide-modification > diphthamide biosynthesis protein (DPH2) (1):
- Horvu_MOREX_4H01G090400

Protein biosynthesis > translation elongation > eEF2 mRNA-translocation factor activity > regulatory eEF2 diphthamide-modification > diphthamide biosynthesis chaperone (DPH3) (2):
- Horvu_MOREX_5H01G545400
- Horvu_MOREX_5H01G607500

Protein biosynthesis > translation elongation > eEF2 mRNA-translocation factor activity > regulatory eEF2 diphthamide-modification > diphthamide biosynthesis co-chaperone (DPH4) (1):
- Horvu_MOREX_5H01G396800

Protein biosynthesis > translation elongation > eEF2 mRNA-translocation factor activity > regulatory eEF2 diphthamide-modification > diphthine methyl ester synthase (DPH5) (1):
Horvu_MOREX_5H01G279300

Protein biosynthesis > translation elongation > eEF2 mRNA-translocation factor activity > regulatory eEF2 diphthamide-modification > diphthamide synthetase (DPH6) (1):
- Horvu_MOREX_6H01G564000

Protein biosynthesis > translation elongation > eEF2 mRNA-translocation factor activity > regulatory eEF2 diphthamide-modification > diphthine amidation accessory protein (DPH7) (1):
- Horvu_MOREX_2H01G530400
